# NF-kappa B signaling pathway - Chlorocebus sabaeus (green monkey)
KEGG pathway csab04064
Organism: Chlorocebus sabaeus (green monkey) (Eukaryotes > Animals > Mammals > Primates)
Projected from a reference pathway through KEGG orthologs, so not all of it need apply to this organism.
Class: Environmental Information Processing > Signal transduction

Nuclear factor-kappa B (NF-kappa B) is the generic name of a family of transcription factors that function as dimers and regulate genes involved in immunity, inflammation and cell survival. There are several pathways leading to NF-kappa B-activation. The canonical pathway is induced by tumour necrosis factor-alpha (TNF-alpha), interleukin-1 (IL-1) or byproducts of bacterial and viral infections. This pathway relies on IKK- mediated IkappaB-alpha phosphorylation on Ser32 and 36, leading to its degradation, which allows the p50/p65 NF-kappa B dimer to enter the nucleus and activate gene transcription. Atypical pathways are IKK-independent and rely on phosphorylation of IkappaB-alpha on Tyr42 or on Ser residues in IkappaB-alpha PEST domain. The non-canonical pathway is triggered by particular members of the TNFR superfamily, such as lymphotoxin-beta (LT-beta) or BAFF. It involves NIK and IKK-alpha-mediated p100 phosphorylation and processing to p52, resulting in nuclear translocation of p52/RelB heterodimers.

## Interactions and regulation (reference wiring, genes placed by orthology)
- Key: -> activation, -| inhibition, => induced expression, =| repressed expression, --- binding, -+- dissociation, ..> indirect effect, -/- lost interaction, ... state change.
- 103227080 [TRBV]/103227095 [TRBV] --- ZAP70
- ZAP70 -> LAT (phosphorylation)
- LAT -> PLCG1
- PRKCQ -> CARD10/CARD11/CARD14 (phosphorylation)
- IL1B -> IL1R1
- IL1R1 -> the complex of IRAK1/IRAK4 + MYD88 + TRAF6
- the complex of IRAK1/IRAK4 + MYD88 + TRAF6 -> the complex of TAB1/TAB2/TAB3 + MAP3K7
- 103224088 [IGH] group (103224088 [IGH], 103229820 [IGH], 103229828 [IGH], 103229838 [IGH], 103229839 [IGH], 103229845 [IGH], 103229849 [IGH], 103229850 [IGH], 103229864 [IGH], 103229935 [IGH], 103229939 [IGH], 103229942 [IGH], 103229943 [IGH], 103247608 [IGH]) --- SYK
- SYK -> BTK (phosphorylation)
- the complex of BTK + BLNK -> PLCG2
- PRKCB -> CARD10/CARD11/CARD14 (phosphorylation)
- EDA -> EDAR
- EDAR --- EDARADD
- EDARADD --- TRAF6
- TRAF6 -> the complex of TAB1/TAB2/TAB3 + MAP3K7
- EDA -> EDA2R
- EDA2R --- the complex of TRAF3 + TRAF6
- the complex of TRAF3 + TRAF6 -> the complex of TAB1/TAB2/TAB3 + MAP3K7
- TNFRSF1A -> the complex of TRAF2/TRAF5 + RIPK1 + TRADD
- the complex of TRAF2/TRAF5 + RIPK1 + TRADD -> the complex of TAB1/TAB2/TAB3 + MAP3K7
- BIRC3/BIRC2 ubiquitinates RIPK1
- CYLD -| TRAF6
- MAP3K7 -> IKBKB (phosphorylation)
- IKBKB phosphorylates NFKBIA
- NFKBIA -+- the complex of NFKB1 + RELA
- the complex of NFKB1 + RELA => BIRC3/BIRC2; XIAP; BCL2L1; BCL2; GADD45G/GADD45A/GADD45B; TRAF1/TRAF2; BCL2A1; NFKB2; CXCL8; IL1B; TNFAIP3; NFKBIA; PTGS2; 103242764 [CCL4]/103242769 [CCL4]/103247783 [CCL4]; CXCL1 group (CXCL1, CXCL3, 103235792 [CXCL1_2_3], 103236682 [CXCL1_2_3]); VCAM1
- NFKB1 => CFLAR
- CD14 -> TLR4
- TLR4 -> the complex of TIRAP + MYD88; the complex of TICAM2 + TICAM1
- the complex of TICAM2 + TICAM1 -> the complex of RIPK1 + TRAF6
- the complex of RIPK1 + TRAF6 -> the complex of TAB1/TAB2/TAB3 + MAP3K7
- the complex of TIRAP + MYD88 -> the complex of IRAK1/IRAK4 + TRAF6
- the complex of IRAK1/IRAK4 + TRAF6 -> the complex of TAB1/TAB2/TAB3 + MAP3K7
- TRIM25 ubiquitinates RIGI
- RIGI -> TRAF2/TRAF6
- TRAF2/TRAF6 -> the complex of TAB1/TAB2/TAB3 + MAP3K7
- PPP1R13L -| RELA
- CD40LG -> CD40
- CD40 --- TRAF6; the complex of TRAF2 + TRAF3
- the complex of TRAF2 + TRAF3 -> MAP3K14
- MAP3K14 -> CHUK (phosphorylation)
- CHUK -> NFKB2 (phosphorylation)
- BIRC3/BIRC2 ubiquitinates TRAF3
- CSNK2A1/CSNK2A2/CSNK2B phosphorylates NFKBIA
- NFKBIA -+- the complex of NFKB1 + RELA
- the complex of NFKB1 + RELA => BCL2L1; BCL2A1
- NFKBIA -+- the complex of NFKB1 + RELA
- the complex of NFKB1 + RELA => PLAU; BCL2L1
- TNFSF11 -> TNFRSF11A
- TNFRSF11A --- the complex of TRAF6 + TRAF2
- the complex of TRAF6 + TRAF2 -> MAP3K14; the complex of TAB1/TAB2/TAB3 + MAP3K7
- TNFSF14 -> LTBR
- LTBR --- the complex of TRAF2 + TRAF5; the complex of TRAF2 + TRAF3
- the complex of TRAF2 + TRAF5 -> MAP3K14
- MAP3K14 -> the complex of TAB1/TAB2/TAB3 + MAP3K7
- the complex of TRAF2 + TRAF3 -> MAP3K14
- TNFSF13B -> TNFRSF13C
- TNFRSF13C --- the complex of TRAF2 + TRAF3
- the complex of TRAF2 + TRAF3 -> MAP3K14; BTK
- BTK -> the complex of IKBKG + CHUK + IKBKB
- EDA2R --- the complex of TRAF3 + TRAF6
- the complex of TRAF3 + TRAF6 -> MAP3K14
- the complex of RELB + NFKB2 => CCL13; CCL19; CCL21/103219250 [CCL21]; CXCL12; TNFSF13B; ICAM1

## Genes
- TNFSF11 (103214344): tumor necrosis factor superfamily member 11 [K05473]
- TNFSF13B (103214781): tumor necrosis factor superfamily member 13b [K05476]
- IKBKB (103215686): inhibitor of nuclear factor kappa [K07209; EC 2.7.11.10]
- CXCL12 (103215781): C-X-C motif chemokine ligand 12 [K10031]
- PLAU (103215983): plasminogen activator, urokinase [K01348; EC 3.4.21.73]
- CSNK2A1 (103216000): casein kinase 2 alpha 1 [K03097; EC 2.7.11.1]
- BLNK (103216327): B-cell linker [K07371]
- CHUK (103216382): conserved helix-loop-helix ubiquitous kinase [K04467; EC 2.7.11.10]
- NFKB2 (103216431): nuclear factor kappa [K04469]
- CFLAR (103217632): CASP8 and FADD like apoptosis regulator [K04724]
- ERC1 (103218364): ELKS/RAB6-interacting/CAST family member 1 [K16072]
- TNFRSF1A (103218446): TNF receptor superfamily member 1A [K03158]
- LTBR (103218448): lymphotoxin beta receptor [K03159]
- TRAF1 (103218917): TNF receptor associated factor 1 [K03172]
- TLR4 (103218937): toll like receptor 4 [K10160]
- CCL21 (103219246): C-C motif chemokine 21 [K16062]
- CCL19 (103219249): C-C motif chemokine ligand 19 [K05512]
- 103219250: C-C motif chemokine 21 [K16062]
- RIGI (103219311): DExD/H-box helicase 58 [K12646; EC 5.6.2.6]
- GADD45G (103219731): growth arrest and DNA damage inducible gamma [K04402]
- SYK (103219736): spleen associated tyrosine kinase [K05855; EC 2.7.10.2]
- MYD88 (103221064): myeloid differentiation primary response 88 [K04729]
- CSNK2B (103221761): casein kinase 2 beta [K03115]
- RIPK1 (103222283): receptor interacting serine/threonine kinase 1 [K02861; EC 2.7.11.1]
- TAB1 (103223342): TGF-beta activated kinase 1 (MAP3K7) binding protein 1 [K04403]
- TNFRSF13C (103223399): TNF receptor superfamily member 13C [K05151]
- CARD10 (103223627): caspase recruitment domain family member 10 [K20912]
- 103224088: uncharacterized LOC103224088 [K06856]
- VCAM1 (103224362): vascular cell adhesion molecule 1 [K06527]
- BCL10 (103224518): B-cell CLL/lymphoma 10 [K07368]
- GADD45A (103224652): growth arrest and DNA damage inducible alpha [K04402]
- LCK (103225952): LCK proto-oncogene, Src family tyrosine kinase [K05856; EC 2.7.10.2]
- UBE2I (103225983): ubiquitin conjugating enzyme E2 I [K10577]
- 103227080: uncharacterized LOC103227080 [K10785]
- 103227095: uncharacterized LOC103227095 [K10785]
- RELA (103227364): RELA proto-oncogene, NF-kB subunit [K04735]
- NFKBIA (103228823): NFKB inhibitor alpha [K04734]
- TRAF3 (103229744): TNF receptor associated factor 3 [K03174]
- 103229820: putative V-set and immunoglobulin domain-containing-like protein IGHV4OR15-8 [K06856]
- 103229828: putative V-set and immunoglobulin domain-containing-like protein IGHV4OR15-8 [K06856]
- PRKCB (103229829): protein kinase [K19662; EC 2.7.11.13]
- 103229838: putative V-set and immunoglobulin domain-containing-like protein IGHV4OR15-8 [K06856]
- 103229839: uncharacterized LOC103229839 [K06856]
- 103229845: putative V-set and immunoglobulin domain-containing-like protein IGHV4OR15-8 [K06856]
- 103229849: putative V-set and immunoglobulin domain-containing-like protein IGHV4OR15-8 [K06856]
- 103229850: putative V-set and immunoglobulin domain-containing-like protein IGHV4OR15-8 [K06856]
- 103229864: uncharacterized LOC103229864 [K06856]
- 103229935: uncharacterized LOC103229935 [K06856]
- 103229939: putative V-set and immunoglobulin domain-containing-like protein IGHV4OR15-8 [K06856]
- 103229942: uncharacterized LOC103229942 [K06856]
- 103229943: uncharacterized LOC103229943 [K06856]
- PARP1 (103229992): poly(ADP-ribose) polymerase 1 [K24070; EC 2.4.2.30]
- TRAF5 (103230138): TNF receptor associated factor 5 [K09849]
- LAT (103230245): linker for activation of T-cells [K07362]
- PTGS2 (103230420): prostaglandin-endoperoxide synthase 2 [K11987; EC 1.14.99.1]
- EDARADD (103230811): EDAR associated death domain [K23324]
- TAB3 (103231769): TGF-beta activated kinase 1/MAP3K7 binding protein 3 [K12793]
- EDA2R (103232104): ectodysplasin A2 receptor [K05163]
- EDA (103232123): ectodysplasin [K05480]
- BTK (103232359): Bruton tyrosine kinase [K07370; EC 2.7.10.2]
- CD40LG (103232640): CD40 ligand [K03161]
- CYLD (103232722): CYLD lysine 63 deubiquitinase [K08601; EC 3.4.19.12]
- IRAK1 (103232815): interleukin 1 receptor associated kinase 1 [K04730; EC 2.7.11.1]
- IKBKG (103232832): inhibitor of nuclear factor kappa [K07210]
- CSNK2A2 (103233082): casein kinase 2 alpha 2 [K03097; EC 2.7.11.1]
- TRADD (103233291): TNFRSF1A associated via death domain [K03171]
- PLCG2 (103233371): phospholipase [K05859; EC 3.1.4.11]
- GADD45B (103233650): growth arrest and DNA damage inducible beta [K04402]
- TICAM1 (103233731): toll like receptor adaptor molecule 1 [K05842]
- TNFSF14 (103233781): tumor necrosis factor superfamily member 14 [K05477]
- PIDD1 (103233828): p53-induced death domain protein 1 [K10130]
- ICAM1 (103233893): intercellular adhesion molecule 1 [K06490]
- PIAS4 (103234330): protein inhibitor of activated STAT 4 [K16065; EC 2.3.2.27]
- RELB (103234846): RELB proto-oncogene, NF-kB subunit [K09253]
- PPP1R13L (103234866): protein phosphatase 1 regulatory subunit 13 like [K27356]
- CXCL8 (103235786): C-X-C motif chemokine ligand 8 [K10030]
- CXCL1 (103235789): C-X-C motif chemokine ligand 1 [K05505]
- 103235792: growth-regulated protein homolog gamma-like [K05505]
- CXCL3 (103235798): C-X-C motif chemokine ligand 3 [K05505]
- NFKB1 (103236047): nuclear factor kappa [K02580]
- 103236682: growth-regulated alpha protein-like [K05505]
- LYN (103236819): LYN proto-oncogene, Src family tyrosine kinase [K05854; EC 2.7.10.2]
- LY96 (103236981): lymphocyte antigen 96 [K05400]
- TRAF6 (103237554): TNF receptor associated factor 6 [K03175; EC 2.3.2.27]
- PRKCQ (103237845): protein kinase [K18052; EC 2.7.11.13]
- IRAK4 (103238180): interleukin 1 receptor associated kinase 4 [K04733; EC 2.7.11.1]
- TRAF2 (103239600): TNF receptor associated factor 2 [K03173; EC 2.3.2.27]
- MAP3K7 (103240115): mitogen-activated protein kinase kinase kinase 7 [K04427; EC 2.7.11.25]
- TAB2 (103240159): TGF-beta activated kinase 1/MAP3K7 binding protein 2 [K04404]
- TNFAIP3 (103240296): TNF alpha induced protein 3 [K11859; EC 3.4.19.12]
- ZAP70 (103241092): zeta-chain (TCR) associated protein kinase 70kDa [K07360; EC 2.7.10.2]
- IL1R1 (103241149): interleukin 1 receptor type 1 [K04386]
- EDAR (103241223): ectodysplasin [K05162]
- IL1B (103241278): interleukin 1 beta [K04519]
- CCL13 (103242714): C-C motif chemokine ligand 13 [K16595]
- 103242764: C-C motif chemokine 4 [K12964]
- 103242769: C-C motif chemokine 4-like [K12964]
- TRIM25 (103242879): tripartite motif containing 25 [K10652; EC 2.3.2.27]
- MAP3K14 (103243289): mitogen-activated protein kinase kinase kinase 14 [K04466; EC 2.7.11.25]
- CARD14 (103243693): caspase recruitment domain family member 14 [K20913]
- BCL2 (103244166): BCL2, apoptosis regulator [K02161]
- TNFRSF11A (103244174): TNF receptor superfamily member 11a [K05147]
- MALT1 (103244208): MALT1 paracaspase [K07369; EC 3.4.22.-]
- TICAM2 (103244367): toll like receptor adaptor molecule 2 [K05409]
- CD14 (103244663): CD14 molecule [K04391]
- CD40 (103245053): CD40 molecule [K03160]
- BCL2A1 (103245226): BCL2 related protein A1 [K02162]
- PLCG1 (103245987): phospholipase [K01116; EC 3.1.4.11]
- LBP (103246271): lipopolysaccharide binding protein [K05399]
- CARD11 (103246958): caspase recruitment domain family member 11 [K07367]
- XIAP (103247375): X-linked inhibitor of apoptosis [K04725; EC 2.3.2.27]
- 103247608: uncharacterized LOC103247608 [K06856]
- 103247783: C-C motif chemokine 4 [K12964]
- BCL2L1 (103248011): BCL2 like 1 [K04570]
- BIRC3 (103248332): baculoviral IAP repeat containing 3 [K16060]
- BIRC2 (103248333): baculoviral IAP repeat containing 2 [K16060]
- ATM (103248401): ATM serine/threonine kinase [K04728; EC 2.7.11.1]
- TIRAP (103248791): TIR domain containing adaptor protein [K05403]

## Compounds on the reference map, across all species
Calcium cation; Diacylglycerol; D-myo-Inositol 1,4,5-trisphosphate

## Related pathways
- Proteasome; Calcium signaling pathway; Cytokine-cytokine receptor interaction; Ubiquitin mediated proteolysis; Apoptosis; Osteoclast differentiation; Toll-like receptor signaling pathway; RIG-I-like receptor signaling pathway; T cell receptor signaling pathway; B cell receptor signaling pathway
